# Fatty acid biosynthesis - Phalaenopsis equestris
KEGG pathway peq00061
Organism: Phalaenopsis equestris (Eukaryotes > Plants > Monocots > Orchid family)
Projected from a reference pathway through KEGG orthologs, so not all of it need apply to this organism.
Class: Metabolism > Lipid metabolism

Fatty acid biosynthesis, elongation (module M00083, complete in this genome)
1. Acetyl-[acyl-carrier protein] + Malonyl-[acyl-carrier protein] => Acetoacetyl-[acp]. Acetyl-[acyl-carrier protein] + Malonyl-[acyl-carrier protein] <=> Acetoacetyl-[acp] + CO2 + Acyl-carrier protein (R04355, EC 2.3.1.179). Catalysed by 3-oxoacyl-[acyl-carrier-protein] synthase II: 110025757, 110027975, 110029425, 110033408, 110034845, 110038777, 110038819.
2. Acetoacetyl-[acp] <=> (3R)-3-Hydroxybutanoyl-[acyl-carrier protein]. (3R)-3-Hydroxybutanoyl-[acyl-carrier protein] + NADP+ <=> Acetoacetyl-[acp] + NADPH + H+ (R04533, EC 1.1.1.100). Catalysed by 3-oxoacyl-[acyl-carrier protein] reductase: 110018778, 110022631, 110025796, 110030513, 110030517.
3. (3R)-3-Hydroxybutanoyl-[acyl-carrier protein] <=> But-2-enoyl-[acyl-carrier protein]. (3R)-3-Hydroxybutanoyl-[acyl-carrier protein] <=> But-2-enoyl-[acyl-carrier protein] + H2O (R04428, EC 4.2.1.59). Catalysed by 3-hydroxyacyl-[acyl-carrier-protein] dehydratase: 110019980.
4. But-2-enoyl-[acyl-carrier protein] <=> Butyryl-[acp]. Butyryl-[acp] + NAD+ <=> But-2-enoyl-[acyl-carrier protein] + NADH + H+ (R04429, EC 1.3.1.9). Catalysed by enoyl-[acyl-carrier protein] reductase I: 110023773. Alternatively: Butyryl-[acp] + NADP+ <=> But-2-enoyl-[acyl-carrier protein] + NADPH + H+ (R04430, EC 1.3.1.10, 1.3.1.-). Catalysed by enoyl-[acyl-carrier protein] reductase I: 110023773; mitochondrial enoyl-[acyl-carrier protein] reductase / trans-2-enoyl-CoA reductase: 110024234.
5. Butyryl-[acp] + Malonyl-[acyl-carrier protein] => 3-Oxohexanoyl-[acp]. Butyryl-[acp] + Malonyl-[acyl-carrier protein] <=> 3-Oxohexanoyl-[acp] + CO2 + Acyl-carrier protein (R04952, EC 2.3.1.179). Catalysed by 3-oxoacyl-[acyl-carrier-protein] synthase II: 110025757, 110027975, 110029425, 110033408, 110034845, 110038777, 110038819.
6. 3-Oxohexanoyl-[acp] <=> (3R)-3-Hydroxyhexanoyl-[acyl-carrier protein]. (3R)-3-Hydroxyhexanoyl-[acyl-carrier protein] + NADP+ <=> 3-Oxohexanoyl-[acp] + NADPH + H+ (R04953, EC 1.1.1.100). Catalysed by 3-oxoacyl-[acyl-carrier protein] reductase: 110018778, 110022631, 110025796, 110030513, 110030517.
7. (3R)-3-Hydroxyhexanoyl-[acyl-carrier protein] <=> trans-Hex-2-enoyl-[acp]. (3R)-3-Hydroxyhexanoyl-[acyl-carrier protein] <=> trans-Hex-2-enoyl-[acp] + H2O (R04954, EC 4.2.1.59). Catalysed by 3-hydroxyacyl-[acyl-carrier-protein] dehydratase: 110019980.
8. trans-Hex-2-enoyl-[acp] <=> Hexanoyl-[acp]. Hexanoyl-[acp] + NAD+ <=> trans-Hex-2-enoyl-[acp] + NADH + H+ (R04955, EC 1.3.1.9). Catalysed by enoyl-[acyl-carrier protein] reductase I: 110023773. Alternatively: Hexanoyl-[acp] + NADP+ <=> trans-Hex-2-enoyl-[acp] + NADPH + H+ (R04956, EC 1.3.1.10, 1.3.1.-). Catalysed by enoyl-[acyl-carrier protein] reductase I: 110023773; mitochondrial enoyl-[acyl-carrier protein] reductase / trans-2-enoyl-CoA reductase: 110024234.
9. Hexanoyl-[acp] + Malonyl-[acyl-carrier protein] => 3-Oxooctanoyl-[acp]. Hexanoyl-[acp] + Malonyl-[acyl-carrier protein] <=> 3-Oxooctanoyl-[acp] + CO2 + Acyl-carrier protein (R04957, EC 2.3.1.179). Catalysed by 3-oxoacyl-[acyl-carrier-protein] synthase II: 110025757, 110027975, 110029425, 110033408, 110034845, 110038777, 110038819.
10. 3-Oxooctanoyl-[acp] <=> (3R)-3-Hydroxyoctanoyl-[acyl-carrier protein]. (3R)-3-Hydroxyoctanoyl-[acyl-carrier protein] + NADP+ <=> 3-Oxooctanoyl-[acp] + NADPH + H+ (R04536, EC 1.1.1.100). Catalysed by 3-oxoacyl-[acyl-carrier protein] reductase: 110018778, 110022631, 110025796, 110030513, 110030517.
11. (3R)-3-Hydroxyoctanoyl-[acyl-carrier protein] <=> trans-Oct-2-enoyl-[acp]. (3R)-3-Hydroxyoctanoyl-[acyl-carrier protein] <=> trans-Oct-2-enoyl-[acp] + H2O (R04537, EC 4.2.1.59). Catalysed by 3-hydroxyacyl-[acyl-carrier-protein] dehydratase: 110019980.
12. trans-Oct-2-enoyl-[acp] <=> Octanoyl-[acp]. Octanoyl-[acp] + NAD+ <=> trans-Oct-2-enoyl-[acp] + NADH + H+ (R04958, EC 1.3.1.9). Catalysed by enoyl-[acyl-carrier protein] reductase I: 110023773. Alternatively: Octanoyl-[acp] + NADP+ <=> trans-Oct-2-enoyl-[acp] + NADPH + H+ (R04959, EC 1.3.1.10, 1.3.1.-). Catalysed by enoyl-[acyl-carrier protein] reductase I: 110023773; mitochondrial enoyl-[acyl-carrier protein] reductase / trans-2-enoyl-CoA reductase: 110024234.
13. Octanoyl-[acp] + Malonyl-[acyl-carrier protein] => 3-Oxodecanoyl-[acp]. Octanoyl-[acp] + Malonyl-[acyl-carrier protein] <=> 3-Oxodecanoyl-[acp] + CO2 + Acyl-carrier protein (R04960, EC 2.3.1.179). Catalysed by 3-oxoacyl-[acyl-carrier-protein] synthase II: 110025757, 110027975, 110029425, 110033408, 110034845, 110038777, 110038819.
14. 3-Oxodecanoyl-[acp] <=> (3R)-3-Hydroxydecanoyl-[acyl-carrier protein]. (3R)-3-Hydroxydecanoyl-[acyl-carrier protein] + NADP+ <=> 3-Oxodecanoyl-[acp] + NADPH (R04534, EC 1.1.1.100). Catalysed by 3-oxoacyl-[acyl-carrier protein] reductase: 110018778, 110022631, 110025796, 110030513, 110030517.
15. (3R)-3-Hydroxydecanoyl-[acyl-carrier protein] <=> trans-Dec-2-enoyl-[acp]. (3R)-3-Hydroxydecanoyl-[acyl-carrier protein] <=> trans-Dec-2-enoyl-[acp] + H2O (R04535, EC 4.2.1.59). Catalysed by 3-hydroxyacyl-[acyl-carrier-protein] dehydratase: 110019980.
16. trans-Dec-2-enoyl-[acp] <=> Decanoyl-[acp]. Decanoyl-[acp] + NAD+ <=> trans-Dec-2-enoyl-[acp] + NADH + H+ (R04961, EC 1.3.1.9). Catalysed by enoyl-[acyl-carrier protein] reductase I: 110023773. Alternatively: Decanoyl-[acp] + NADP+ <=> trans-Dec-2-enoyl-[acp] + NADPH + H+ (R04962, EC 1.3.1.10, 1.3.1.-). Catalysed by enoyl-[acyl-carrier protein] reductase I: 110023773; mitochondrial enoyl-[acyl-carrier protein] reductase / trans-2-enoyl-CoA reductase: 110024234.
17. Decanoyl-[acp] + Malonyl-[acyl-carrier protein] => 3-Oxododecanoyl-[acp]. Decanoyl-[acp] + Malonyl-[acyl-carrier protein] <=> 3-Oxododecanoyl-[acp] + CO2 + Acyl-carrier protein (R04963, EC 2.3.1.179). Catalysed by 3-oxoacyl-[acyl-carrier-protein] synthase II: 110025757, 110027975, 110029425, 110033408, 110034845, 110038777, 110038819.
18. 3-Oxododecanoyl-[acp] <=> (3R)-3-Hydroxydodecanoyl-[acyl-carrier protein]. (3R)-3-Hydroxydodecanoyl-[acyl-carrier protein] + NADP+ <=> 3-Oxododecanoyl-[acp] + NADPH + H+ (R04964, EC 1.1.1.100). Catalysed by 3-oxoacyl-[acyl-carrier protein] reductase: 110018778, 110022631, 110025796, 110030513, 110030517.
19. (3R)-3-Hydroxydodecanoyl-[acyl-carrier protein] <=> trans-Dodec-2-enoyl-[acp]. (3R)-3-Hydroxydodecanoyl-[acyl-carrier protein] <=> trans-Dodec-2-enoyl-[acp] + H2O (R04965, EC 4.2.1.59). Catalysed by 3-hydroxyacyl-[acyl-carrier-protein] dehydratase: 110019980.
20. trans-Dodec-2-enoyl-[acp] <=> Dodecanoyl-[acyl-carrier protein]. Dodecanoyl-[acyl-carrier protein] + NAD+ <=> trans-Dodec-2-enoyl-[acp] + NADH + H+ (R04724, EC 1.3.1.9). Catalysed by enoyl-[acyl-carrier protein] reductase I: 110023773. Alternatively: Dodecanoyl-[acyl-carrier protein] + NADP+ <=> trans-Dodec-2-enoyl-[acp] + NADPH + H+ (R04725, EC 1.3.1.10, 1.3.1.-). Catalysed by enoyl-[acyl-carrier protein] reductase I: 110023773; mitochondrial enoyl-[acyl-carrier protein] reductase / trans-2-enoyl-CoA reductase: 110024234.
21. Dodecanoyl-[acyl-carrier protein] + Malonyl-[acyl-carrier protein] => 3-Oxotetradecanoyl-[acp]. Dodecanoyl-[acyl-carrier protein] + Malonyl-[acyl-carrier protein] <=> 3-Oxotetradecanoyl-[acp] + CO2 + Acyl-carrier protein (R04726, EC 2.3.1.179). Catalysed by 3-oxoacyl-[acyl-carrier-protein] synthase II: 110025757, 110027975, 110029425, 110033408, 110034845, 110038777, 110038819.
22. 3-Oxotetradecanoyl-[acp] <=> (3R)-3-Hydroxytetradecanoyl-[acyl-carrier protein]. (3R)-3-Hydroxytetradecanoyl-[acyl-carrier protein] + NADP+ <=> 3-Oxotetradecanoyl-[acp] + NADPH + H+ (R04566, EC 1.1.1.100). Catalysed by 3-oxoacyl-[acyl-carrier protein] reductase: 110018778, 110022631, 110025796, 110030513, 110030517.
23. (3R)-3-Hydroxytetradecanoyl-[acyl-carrier protein] <=> trans-Tetradec-2-enoyl-[acp]. (3R)-3-Hydroxytetradecanoyl-[acyl-carrier protein] <=> trans-Tetradec-2-enoyl-[acp] + H2O (R04568, EC 4.2.1.59). Catalysed by 3-hydroxyacyl-[acyl-carrier-protein] dehydratase: 110019980.
24. trans-Tetradec-2-enoyl-[acp] <=> Tetradecanoyl-[acp]. Tetradecanoyl-[acp] + NAD+ <=> trans-Tetradec-2-enoyl-[acp] + NADH + H+ (R04966, EC 1.3.1.9). Catalysed by enoyl-[acyl-carrier protein] reductase I: 110023773. Alternatively: Tetradecanoyl-[acp] + NADP+ <=> trans-Tetradec-2-enoyl-[acp] + NADPH + H+ (R04967, EC 1.3.1.10, 1.3.1.-). Catalysed by enoyl-[acyl-carrier protein] reductase I: 110023773; mitochondrial enoyl-[acyl-carrier protein] reductase / trans-2-enoyl-CoA reductase: 110024234.
25. Tetradecanoyl-[acp] + Malonyl-[acyl-carrier protein] => 3-Oxohexadecanoyl-[acp]. Tetradecanoyl-[acp] + Malonyl-[acyl-carrier protein] <=> 3-Oxohexadecanoyl-[acp] + CO2 + Acyl-carrier protein (R04968, EC 2.3.1.179). Catalysed by 3-oxoacyl-[acyl-carrier-protein] synthase II: 110025757, 110027975, 110029425, 110033408, 110034845, 110038777, 110038819.
26. 3-Oxohexadecanoyl-[acp] <=> (3R)-3-Hydroxypalmitoyl-[acyl-carrier protein]. (3R)-3-Hydroxypalmitoyl-[acyl-carrier protein] + NADP+ <=> 3-Oxohexadecanoyl-[acp] + NADPH + H+ (R04543, EC 1.1.1.100). Catalysed by 3-oxoacyl-[acyl-carrier protein] reductase: 110018778, 110022631, 110025796, 110030513, 110030517.
27. (3R)-3-Hydroxypalmitoyl-[acyl-carrier protein] <=> trans-Hexadec-2-enoyl-[acp]. (3R)-3-Hydroxypalmitoyl-[acyl-carrier protein] <=> trans-Hexadec-2-enoyl-[acp] + H2O (R04544, EC 4.2.1.59). Catalysed by 3-hydroxyacyl-[acyl-carrier-protein] dehydratase: 110019980.
28. trans-Hexadec-2-enoyl-[acp] <=> Hexadecanoyl-[acp]. Hexadecanoyl-[acp] + NAD+ <=> trans-Hexadec-2-enoyl-[acp] + NADH + H+ (R04969, EC 1.3.1.9). Catalysed by enoyl-[acyl-carrier protein] reductase I: 110023773. Alternatively: Hexadecanoyl-[acp] + NADP+ <=> trans-Hexadec-2-enoyl-[acp] + NADPH + H+ (R04970, EC 1.3.1.10, 1.3.1.-). Catalysed by enoyl-[acyl-carrier protein] reductase I: 110023773; mitochondrial enoyl-[acyl-carrier protein] reductase / trans-2-enoyl-CoA reductase: 110024234.

Fatty acid biosynthesis, initiation (module M00082, complete in this genome)
1. Acetyl-CoA <=> Malonyl-CoA. ATP + Acetyl-CoA + HCO3- <=> ADP + Orthophosphate + Malonyl-CoA (R00742, EC 6.4.1.2). Catalysed by acetyl-CoA carboxylase, biotin carboxylase subunit: 110033144; acetyl-CoA carboxylase carboxyl transferase subunit alpha: 110018587, 110033225; acetyl-CoA carboxylase carboxyl transferase subunit beta: accD (12079715); acetyl-CoA carboxylase biotin carboxyl carrier protein: 110031991; acetyl-CoA carboxylase / biotin carboxylase 1: 110028914.
2. Malonyl-CoA => Malonyl-[acyl-carrier protein]. Malonyl-CoA + Acyl-carrier protein <=> CoA + Malonyl-[acyl-carrier protein] (R01626, EC 2.3.1.39). Catalysed by [acyl-carrier-protein] S-malonyltransferase: 110025777.
3. From the substrate of step 1: Acetyl-CoA => Acetyl-[acyl-carrier protein]. Reaction R01624. No gene is listed for this step.
4. Acetyl-[acyl-carrier protein] + Malonyl-[acyl-carrier protein] => Acetoacetyl-[acp]. Reaction R04355 (110025757, 110027975, 110029425, 110033408, 110034845, 110038777, 110038819), as in step 1 of module M00083.
* Alternative to steps 3-4: Acetyl-CoA + Malonyl-[acyl-carrier protein] => Acetoacetyl-[acp]. Acetyl-CoA + Malonyl-[acyl-carrier protein] <=> Acetoacetyl-[acp] + CoA + CO2 (R10707, EC 2.3.1.180). Catalysed by 3-oxoacyl-[acyl-carrier-protein] synthase III: 110026600.

Further reactions
* Hexadecanoic acid => Palmitoyl-CoA. ATP + Hexadecanoic acid + CoA <=> AMP + Palmitoyl-CoA + Diphosphate (R01280, EC 6.2.1.3). Catalysed by long-chain-fatty-acid---CoA ligase: 110019813, 110019952, 110019993, 110021753, 110026372, 110027514, 110027919, 110036819, 110037326.
* Acyl-[acyl-carrier protein] + Malonyl-[acyl-carrier protein] => 3-Oxoacyl-[acyl-carrier protein]. Acyl-[acyl-carrier protein] + Malonyl-[acyl-carrier protein] <=> 3-Oxoacyl-[acyl-carrier protein] + CO2 + Acyl-carrier protein (R02768, EC 2.3.1.179). Catalysed by 3-oxoacyl-[acyl-carrier-protein] synthase II: 110025757, 110027975, 110029425, 110033408, 110034845, 110038777, 110038819.
* 3-Oxoacyl-[acyl-carrier protein] <=> (3R)-3-Hydroxyacyl-[acyl-carrier protein]. (3R)-3-Hydroxyacyl-[acyl-carrier protein] + NADP+ <=> 3-Oxoacyl-[acyl-carrier protein] + NADPH + H+ (R02767, EC 1.1.1.100). Catalysed by 3-oxoacyl-[acyl-carrier protein] reductase: 110018778, 110022631, 110025796, 110030513, 110030517.
* (3R)-3-Hydroxyacyl-[acyl-carrier protein] <=> trans-2,3-Dehydroacyl-[acyl-carrier protein]. (3R)-3-Hydroxyacyl-[acyl-carrier protein] <=> trans-2,3-Dehydroacyl-[acyl-carrier protein] + H2O (R10208, EC 4.2.1.59). Catalysed by 3-hydroxyacyl-[acyl-carrier-protein] dehydratase: 110019980.
* trans-2,3-Dehydroacyl-[acyl-carrier protein] <=> Acyl-[acyl-carrier protein]. Acyl-[acyl-carrier protein] + NAD+ <=> trans-2,3-Dehydroacyl-[acyl-carrier protein] + NADH + H+ (R01403, EC 1.3.1.9). Catalysed by enoyl-[acyl-carrier protein] reductase I: 110023773.
* trans-2,3-Dehydroacyl-[acyl-carrier protein] <=> Acyl-[acyl-carrier protein]. Acyl-[acyl-carrier protein] + NADP+ <=> trans-2,3-Dehydroacyl-[acyl-carrier protein] + NADPH + H+ (R01404, EC 1.3.1.10, 1.3.1.-). Catalysed by enoyl-[acyl-carrier protein] reductase I: 110023773; mitochondrial enoyl-[acyl-carrier protein] reductase / trans-2-enoyl-CoA reductase: 110024234.
* Hexadecanoyl-[acp] + Malonyl-[acyl-carrier protein] => 3-Oxostearoyl-[acp]. Hexadecanoyl-[acp] + Malonyl-[acyl-carrier protein] <=> 3-Oxostearoyl-[acp] + Acyl-carrier protein + CO2 (R07762, EC 2.3.1.179). Catalysed by 3-oxoacyl-[acyl-carrier-protein] synthase II: 110025757, 110027975, 110029425, 110033408, 110034845, 110038777, 110038819.
* 3-Oxostearoyl-[acp] <=> (3R)-3-Hydroxyoctadecanoyl-[acyl-carrier protein]. 3-Oxostearoyl-[acp] + NADPH + H+ <=> (3R)-3-Hydroxyoctadecanoyl-[acyl-carrier protein] + NADP+ (R07763, EC 1.1.1.100). Catalysed by 3-oxoacyl-[acyl-carrier protein] reductase: 110018778, 110022631, 110025796, 110030513, 110030517.
* (3R)-3-Hydroxyoctadecanoyl-[acyl-carrier protein] <=> (2E)-Octadecenoyl-[acp]. (3R)-3-Hydroxyoctadecanoyl-[acyl-carrier protein] <=> (2E)-Octadecenoyl-[acp] + H2O (R07764, EC 2.3.1.-, 4.2.1.-). Catalysed by 3-hydroxyacyl-[acyl-carrier-protein] dehydratase: 110019980.
* (2E)-Octadecenoyl-[acp] <=> Octadecanoyl-[acyl-carrier protein]. (2E)-Octadecenoyl-[acp] + NADH + H+ <=> Octadecanoyl-[acyl-carrier protein] + NAD+ (R07765, EC 1.3.1.9). Catalysed by enoyl-[acyl-carrier protein] reductase I: 110023773.
* Octadecanoyl-[acyl-carrier protein] => Oleoyl-[acyl-carrier protein]. Octadecanoyl-[acyl-carrier protein] + 2 Reduced ferredoxin + Oxygen + 2 H+ <=> Oleoyl-[acyl-carrier protein] + 2 Oxidized ferredoxin + 2 H2O (R03370, EC 1.14.19.2). Catalysed by acyl-[acyl-carrier protein] desaturase: 110019909, 110026120, 110036318.
* Oleoyl-[acyl-carrier protein] => (9Z)-Octadecenoic acid. Oleoyl-[acyl-carrier protein] + H2O <=> Acyl-carrier protein + (9Z)-Octadecenoic acid (R02814, EC 3.1.2.14). Catalysed by fatty acyl-ACP thioesterase A: 110030391, 110030882, 110037828, 110038765.
* Octadecanoyl-[acyl-carrier protein] => Octadecanoic acid. Octadecanoyl-[acyl-carrier protein] + H2O <=> Acyl-carrier protein + Octadecanoic acid (R08163, EC 3.1.2.14). Catalysed by fatty acyl-ACP thioesterase A: 110030391, 110030882, 110037828, 110038765.
* Octanoyl-[acp] => Octanoic acid. Octanoyl-[acp] + H2O <=> Acyl-carrier protein + Octanoic acid (R08157, EC 3.1.2.21). Catalysed by fatty acyl-ACP thioesterase B: 110025999, 110027988, 110039424.
* Decanoyl-[acp] => Decanoic acid. Decanoyl-[acp] + H2O <=> Acyl-carrier protein + Decanoic acid (R08158, EC 3.1.2.21). Catalysed by fatty acyl-ACP thioesterase B: 110025999, 110027988, 110039424.
* Dodecanoyl-[acyl-carrier protein] => Dodecanoic acid. Dodecanoyl-[acyl-carrier protein] + H2O <=> Acyl-carrier protein + Dodecanoic acid (R04014, EC 3.1.2.14, 3.1.2.21). Catalysed by fatty acyl-ACP thioesterase B: 110025999, 110027988, 110039424.
* Tetradecanoyl-[acp] => Tetradecanoic acid. Tetradecanoyl-[acp] + H2O <=> Acyl-carrier protein + Tetradecanoic acid (R08159, EC 3.1.2.14). Catalysed by fatty acyl-ACP thioesterase B: 110025999, 110027988, 110039424.
* Hexadecanoyl-[acp] => Hexadecanoic acid. Hexadecanoyl-[acp] + H2O <=> Acyl-carrier protein + Hexadecanoic acid (R01706, EC 3.1.2.14). Catalysed by fatty acyl-ACP thioesterase B: 110025999, 110027988, 110039424.
* Hexadecanoyl-[acp] => Hexadecenoyl-[acyl-carrier protein]. Hexadecanoyl-[acp] + 2 Reduced ferredoxin + Oxygen + 2 H+ <=> Hexadecenoyl-[acyl-carrier protein] + 2 Oxidized ferredoxin + 2 H2O (R08161, EC 1.14.19.2). Catalysed by acyl-[acyl-carrier protein] desaturase: 110019909, 110026120, 110036318.
* Hexadecenoyl-[acyl-carrier protein] => (9Z)-Hexadecenoic acid. Hexadecenoyl-[acyl-carrier protein] + H2O <=> Acyl-carrier protein + (9Z)-Hexadecenoic acid (R08162, EC 3.1.2.14). Catalysed by fatty acyl-ACP thioesterase A: 110030391, 110030882, 110037828, 110038765.
* Long-chain fatty acid => Long-chain acyl-CoA. ATP + Long-chain fatty acid + CoA <=> AMP + Diphosphate + Long-chain acyl-CoA (R00390, EC 6.2.1.3). Catalysed by long-chain-fatty-acid---CoA ligase: 110019813, 110019952, 110019993, 110021753, 110026372, 110027514, 110027919, 110036819, 110037326.
* Malonate => Malonyl-CoA. ATP + Malonate + CoA <=> AMP + Diphosphate + Malonyl-CoA (R12300, EC 6.2.1.76, 6.2.1.-). Catalysed by malonyl-CoA/methylmalonyl-CoA synthetase: 110020552.
* Long-chain acyl-[acyl-carrier protein] => Long-chain fatty acid. Long-chain acyl-[acyl-carrier protein] + H2O <=> Acyl-carrier protein + Long-chain fatty acid (R12329, EC 3.1.2.14, 3.1.2.21). Catalysed by fatty acyl-ACP thioesterase B: 110025999, 110027988, 110039424; fatty acyl-ACP thioesterase A: 110030391, 110030882, 110037828, 110038765.

Other genes on the map
* 110018243: acyl carrier protein 1, mitochondrial [K03955]
* 110018295: acyl carrier protein 2, mitochondrial [K03955]
* 110025243: acyl carrier protein 1, mitochondrial-like [K03955]

Modules complete in this genome
* beta-Oxidation, acyl-CoA synthesis (M00086)
* Fatty acid biosynthesis, initiation (M00082)
* Fatty acid biosynthesis, elongation (M00083)
